Pentose phosphate pathway - Erythranthe guttata (spotted monkey flower)
KEGG pathway egt00030
Organism: Erythranthe guttata (spotted monkey flower) (Eukaryotes > Plants > Eudicots > Lopseed family)
Derived from the reference map by orthology, which does not show that the pathway is active here.
Class: Metabolism > Carbohydrate metabolism

The pentose phosphate pathway is a process of glucose turnover that produces NADPH as reducing equivalents and pentoses as essential parts of nucleotides. There are two different phases in the pathway. One is irreversible oxidative phase in which glucose-6P is converted to ribulose-5P by oxidative decarboxylation, and NADPH is generated. The other is reversible non-oxidative phase in which phosphorylated sugars are interconverted to generate xylulose-5P, ribulose-5P, and ribose-5P. Phosphoribosyl pyrophosphate (PRPP) formed from ribose-5P is an activated compound used in the biosynthesis of histidine and purine/pyrimidine nucleotides. This pathway map also shows the Entner-Doudoroff pathway where 6-P-gluconate is dehydrated and then cleaved into pyruvate and glyceraldehyde-3P.

Pentose phosphate pathway (Pentose phosphate cycle) (module M00004, complete in this genome):
1. beta-D-Glucose 6-phosphate => D-Glucono-1,5-lactone 6-phosphate. beta-D-Glucose 6-phosphate + NADP+ <=> D-Glucono-1,5-lactone 6-phosphate + NADPH + H+ (R02736, EC 1.1.1.363, 1.1.1.49). Catalysed by glucose-6-phosphate 1-dehydrogenase: 105969805, 105958000, 105951910. Alternatively: beta-D-Glucose 6-phosphate + NAD+ <=> D-Glucono-1,5-lactone 6-phosphate + NADH + H+ (R10907, EC 1.1.1.363). Catalysed by glucose-6-phosphate 1-dehydrogenase: 105969805, 105958000, 105951910.
2. D-Glucono-1,5-lactone 6-phosphate => 6-Phospho-D-gluconate. D-Glucono-1,5-lactone 6-phosphate + H2O <=> 6-Phospho-D-gluconate (R02035, EC 3.1.1.31). Catalysed by 6-phosphogluconolactonase: 105963489, 105977527, PGL1 (105952659).
3. 6-Phospho-D-gluconate => D-Ribulose 5-phosphate. 6-Phospho-D-gluconate + NADP+ <=> D-Ribulose 5-phosphate + CO2 + NADPH + H+ (R01528, EC 1.1.1.44). Catalysed by 6-phosphogluconate dehydrogenase: 105955129, 105971759. Alternatively: 6-Phospho-D-gluconate + NAD+ <=> D-Ribulose 5-phosphate + CO2 + NADH + H+ (R10221, EC 1.1.1.343). Catalysed by 6-phosphogluconate dehydrogenase: 105955129, 105971759.
4. D-Ribulose 5-phosphate <=> D-Xylulose 5-phosphate (R01529, EC 5.1.3.1). Catalysed by ribulose-phosphate 3-epimerase: RPE (105959751), 105961047.
5. From the product of step 3: D-Ribulose 5-phosphate <=> D-Ribose 5-phosphate. D-Ribose 5-phosphate <=> D-Ribulose 5-phosphate (R01056, EC 5.3.1.6). Catalysed by ribose 5-phosphate isomerase A: 105965705, 105966197, EMB3119 (105959575), 105948897.
6. D-Ribose 5-phosphate + D-Xylulose 5-phosphate <=> Sedoheptulose 7-phosphate + D-Glyceraldehyde 3-phosphate. Sedoheptulose 7-phosphate + D-Glyceraldehyde 3-phosphate <=> D-Ribose 5-phosphate + D-Xylulose 5-phosphate (R01641, EC 2.2.1.1). Catalysed by transketolase: 105955554, 105963700.
7. Sedoheptulose 7-phosphate + D-Glyceraldehyde 3-phosphate <=> D-Erythrose 4-phosphate + D-Fructose 6-phosphate (R08575, EC 2.2.1.2). Catalysed by transaldolase: 105965643, TRA2 (105968062).
8. D-Erythrose 4-phosphate + D-Xylulose 5-phosphate <=> D-Fructose 6-phosphate + D-Glyceraldehyde 3-phosphate. D-Fructose 6-phosphate + D-Glyceraldehyde 3-phosphate <=> D-Erythrose 4-phosphate + D-Xylulose 5-phosphate (R01067, EC 2.2.1.1). Catalysed by transketolase: 105955554, 105963700.
9. D-Fructose 6-phosphate <=> alpha-D-Glucose 6-phosphate. alpha-D-Glucose 6-phosphate <=> D-Fructose 6-phosphate (R13199, EC 5.3.1.9). Catalysed by glucose-6-phosphate isomerase: 105965910, PGI1 (105959334).
10. alpha-D-Glucose 6-phosphate <=> beta-D-Glucose 6-phosphate (R02739, EC 5.3.1.9). Catalysed by glucose-6-phosphate isomerase: 105965910, PGI1.

Further reactions:
  D-Fructose 6-phosphate => D-Fructose 1,6-bisphosphate. ATP + D-Fructose 6-phosphate <=> ADP + D-Fructose 1,6-bisphosphate (R00756, EC 2.7.1.11). Catalysed by 6-phosphofructokinase 1: 105965528, 105967165, 105955893, PFK2 (105968548), 105977179, 105965150, PFK4 (105977826).
  D-Fructose 1,6-bisphosphate <=> D-Glyceraldehyde 3-phosphate. D-Fructose 1,6-bisphosphate <=> Glycerone phosphate + D-Glyceraldehyde 3-phosphate (R01068, EC 4.1.2.13). Catalysed by fructose-bisphosphate aldolase, class I: 105966153, 105954227, 105968698, FBA6 (105956749), 105957699, 105965243.
  D-Ribose 5-phosphate <=> 5-Phospho-alpha-D-ribose 1-diphosphate. ATP + D-Ribose 5-phosphate <=> AMP + 5-Phospho-alpha-D-ribose 1-diphosphate (R01049, EC 2.7.6.1). Catalysed by ribose-phosphate pyrophosphokinase: 105954790, 105976628.
  D-Glyceraldehyde 3-phosphate => 3-Phospho-D-glycerate. D-Glyceraldehyde 3-phosphate + NADP+ + H2O <=> 3-Phospho-D-glycerate + NADPH + H+ (R01058, EC 1.2.1.9). Catalysed by glyceraldehyde-3-phosphate dehydrogenase (NADP+): ALDH11A3 (105971536).
  D-Fructose 6-phosphate <=> D-Fructose 1,6-bisphosphate. Diphosphate + D-Fructose 6-phosphate <=> Orthophosphate + D-Fructose 1,6-bisphosphate (R00764, EC 2.7.1.90). Catalysed by diphosphate-dependent phosphofructokinase: 105953672, 105968907, 105959440, 105962213.
  D-Fructose 1,6-bisphosphate => D-Fructose 6-phosphate. D-Fructose 1,6-bisphosphate + H2O <=> D-Fructose 6-phosphate + Orthophosphate (R00762, EC 3.1.3.11). Catalysed by fructose-1,6-bisphosphatase I: 105953014, 105953018, 105956106, FBP (105950753).
  alpha-D-Glucose 6-phosphate <=> beta-D-Fructose 6-phosphate (R02740, EC 5.3.1.9). Catalysed by glucose-6-phosphate isomerase: 105965910, PGI1.
  D-Gluconic acid => 6-Phospho-D-gluconate. ATP + D-Gluconic acid <=> ADP + 6-Phospho-D-gluconate (R01737, EC 2.7.1.12). Catalysed by gluconokinase: 105948731.
  D-Ribose <=> D-Ribose 5-phosphate. ATP + D-Ribose <=> ADP + D-Ribose 5-phosphate (R01051, EC 2.7.1.15). Catalysed by ribokinase: 105966901.
  alpha-D-Ribose 1-phosphate <=> D-Ribose 5-phosphate (R01057, EC 5.4.2.2). Catalysed by phosphoglucomutase: 105966110, PGM (105977631).
  Deoxyribose <=> 2-Deoxy-D-ribose 5-phosphate. 2-Deoxy-D-ribose 5-phosphate + ADP <=> Deoxyribose + ATP (R02750, EC 2.7.1.15). Catalysed by ribokinase: 105966901.

Modules complete in this genome:
  Pentose phosphate pathway (Pentose phosphate cycle) (M00004)
  PRPP biosynthesis, ribose-5P => PRPP (M00005)
  Pentose phosphate pathway, oxidative phase, glucose-6P => ribulose-5P (M00006)
  Pentose phosphate pathway, non-oxidative phase, fructose-6P => ribose-5P (M00007)
